Solute transport > carrier-mediated transport > APC superfamily > APC family
Erigeron canadensis, MapMan bin assignment (PLAZA 5.0)

Identifier: 24.2.3.5
Parent bin: Solute transport > carrier-mediated transport > APC superfamily
Child terms with annotated genes: Solute transport > carrier-mediated transport > APC superfamily > APC family > amino acid transporter (LAT) (5); Solute transport > carrier-mediated transport > APC superfamily > APC family > cationic amino acid transporter (CAT) (12); Solute transport > carrier-mediated transport > APC superfamily > APC family > gamma-aminobutyric acid transporter (GABP) (1)

Solute transport > carrier-mediated transport > APC superfamily > APC family > amino acid transporter (LAT) (5):
- ECA233G0943
- ECA234G4447
- ECA240G1462
- ECA240G3519
- ECA246G5111

Solute transport > carrier-mediated transport > APC superfamily > APC family > cationic amino acid transporter (CAT) (12):
- ECA248G3407
- ECA238G1345
- ECA238G4462
- ECA238G4196
- ECA238G2334
- ECA233G3876
- ECA232G3885
- ECA233G2115
- ECA240G3974
- ECA246G0732
- ECA236G0868
- ECA236G4685

Solute transport > carrier-mediated transport > APC superfamily > APC family > gamma-aminobutyric acid transporter (GABP) (1):
ECA246G5139
